Organism: Amborella trichopoda
Source: MapMan bin assignment (PLAZA 5.0)

Activity (7):
ATR0681G362, ATR0767G204, ATR0127G029, ATR0676G003, ATR0676G004, ATR0580G118, ATR0779G002

Activity (9):
ATR0681G007 ATR0665G516 ATR0564G029 ATR0602G288 ATR0810G262 ATR0605G343 ATR0772G142 ATR0602G258 ATR0810G082

Activity (1):
ATR0044G035

Activity (7):
ATR0099G046, ATR0580G160, ATR0580G060, ATR0124G032, ATR0322G030, ATR0716G060, ATR0716G057

Phytosulfokine activity (5):
ATR0739G092, ATR0618G359, ATR0820G192, ATR0618G160, ATR0217G002

Activity (15):
ATR0193G026, ATR0709G024, ATR0779G003, ATR0193G038, ATR0676G004, ATR0709G080, ATR0193G029, ATR0676G003, ATR0767G188, ATR0676G002, ATR0973G001, ATR0193G030, ATR0193G008, ATR0779G002, ATR0568G190

Activity (3):
ATR0585G050, ATR0763G165, ATR1152G048

Activity (3):
ATR0602G217, ATR0681G045, ATR0767G133

Activity (2):
ATR0626G034, ATR0794G019

Activity (7):
ATR0064G029, ATR0064G052, ATR0582G030, ATR0680G413, ATR0693G172, ATR0827G134, ATR1147G009

Activity (8):
ATR0691G312, ATR0088G041, ATR0733G009, ATR1120G146, ATR0800G012, ATR1136G182, ATR0767G008, ATR0763G060

Activity (12):
ATR0810G170, ATR0810G256, ATR0810G276, ATR0810G246, ATR0057G078, ATR0810G185, ATR0810G117, ATR0810G223, ATR0810G019, ATR0810G189, ATR0810G175, ATR0810G066

MapMan bin: Phytohormone action > signalling peptides > NCRP (non-cysteine-rich-peptide) category
Identifier: 11.10.1
Parent bin: Phytohormone action > signalling peptides
Child terms with annotated genes: Phytohormone action > signalling peptides > NCRP (non-cysteine-rich-peptide) category > PIP/PIPL-peptide activity (7); Phytohormone action > signalling peptides > NCRP (non-cysteine-rich-peptide) category > CLE-peptide activity (9); Phytohormone action > signalling peptides > NCRP (non-cysteine-rich-peptide) category > IMA/FEP-peptide activity (1); Phytohormone action > signalling peptides > NCRP (non-cysteine-rich-peptide) category > PNP-peptide activity (7); Phytohormone action > signalling peptides > NCRP (non-cysteine-rich-peptide) category > phytosulfokine activity (5); Phytohormone action > signalling peptides > NCRP (non-cysteine-rich-peptide) category > CEP-peptide activity (15); Phytohormone action > signalling peptides > NCRP (non-cysteine-rich-peptide) category > CIF-peptide activity (3); Phytohormone action > signalling peptides > NCRP (non-cysteine-rich-peptide) category > IDL-peptide activity (3); Phytohormone action > signalling peptides > NCRP (non-cysteine-rich-peptide) category > DVL/ROT-peptide activity (2); Phytohormone action > signalling peptides > NCRP (non-cysteine-rich-peptide) category > TDL-peptide activity (7); Phytohormone action > signalling peptides > NCRP (non-cysteine-rich-peptide) category > GLV/RGF/CLEL-peptide activity (8); Phytohormone action > signalling peptides > NCRP (non-cysteine-rich-peptide) category > CLE-TDIF-peptide activity (12)
